Organism: Brevibacillus laterosporus. Proteins placed by automatic annotation (unreviewed entries).

Member: anhydro-N-acetylmuramic acid kinase (EC 2.7.1.170). Genes: anmK (EEL30_26655, A0A518VEV4)
  1,6-anhydro-N-acetyl-beta-muramate + ATP + H2O = N-acetyl-D-muramate 6-phosphate + ADP + H(+) [RHEA:24952]

Pathway: 1,6-anhydro-N-acetylmuramate degradation (amino-sugar metabolism) in Brevibacillus laterosporus.
